Organism: Neptunomonas concharum. Proteins placed by automatic annotation (unreviewed entries).

Sub-pathway: UMP from uracil
Step 1 of 1: uracil phosphoribosyltransferase (EC 2.4.2.9). Genes: upp (F0U83_13150, A0A5P1RD71)
  UMP + diphosphate = 5-phospho-alpha-D-ribose 1-diphosphate + uracil [RHEA:13017]

Pathway: UMP biosynthesis via salvage pathway (pyrimidine metabolism) in Neptunomonas concharum.
